Organism: Paraburkholderia bryophila. Proteins placed by automatic annotation (unreviewed entries).

Sub-pathway: L-glutamate 5-semialdehyde from L-glutamate
Step 1 of 2: glutamate 5-kinase (EC 2.7.2.11). Genes: proB (GGD40_003032, A0A7Z0B7T8)
  L-glutamate + ATP = L-glutamyl 5-phosphate + ADP [RHEA:14877]
Step 2 of 2: glutamate-5-semialdehyde dehydrogenase (EC 1.2.1.41). Genes: proA (GGD40_003097, A0A7Y9W444)
  L-glutamate 5-semialdehyde + phosphate + NADP(+) = L-glutamyl 5-phosphate + NADPH + H(+) [RHEA:19541]

Sub-pathway: L-proline from L-glutamate 5-semialdehyde
Step 1 of 1: pyrroline-5-carboxylate reductase (EC 1.5.1.2). Genes: proC (GGD40_002007, A0A7Z0B3I1)
  L-proline + NADP(+) = (S)-1-pyrroline-5-carboxylate + NADPH + 2 H(+) [RHEA:14109]
  L-proline + NAD(+) = (S)-1-pyrroline-5-carboxylate + NADH + 2 H(+) [RHEA:14105]

Pathway: L-proline biosynthesis (amino-acid biosynthesis) in Paraburkholderia bryophila.
